L-proline biosynthesis in Rhizobium mesoamericanum STM3625

Class: Amino-acid biosynthesis. Proteins placed by automatic annotation (unreviewed entries).

Sub-pathway: L-glutamate 5-semialdehyde from L-glutamate
Step 1 of 2: glutamate 5-kinase (EC 2.7.2.11). Genes: proB (BN77_0752, K0PMS2), proB (BN77_p210030, K0Q0J6)
  L-glutamate + ATP = L-glutamyl 5-phosphate + ADP [RHEA:14877]
Step 2 of 2: glutamate-5-semialdehyde dehydrogenase (EC 1.2.1.41). Genes: proA (BN77_0751, K0Q0R9)
  L-glutamate 5-semialdehyde + phosphate + NADP(+) = L-glutamyl 5-phosphate + NADPH + H(+) [RHEA:19541]

Sub-pathway: L-proline from L-glutamate 5-semialdehyde
Step 1 of 1: pyrroline-5-carboxylate reductase (EC 1.5.1.2). Genes: proC (BN77_3654, K0PJI1)
  L-proline + NAD(+) = (S)-1-pyrroline-5-carboxylate + NADH + 2 H(+) [RHEA:14105]
  L-proline + NADP(+) = (S)-1-pyrroline-5-carboxylate + NADPH + 2 H(+) [RHEA:14109]
Step 1 of 1: pyrroline-5-carboxylate reductase (EC 1.5.1.2). Genes: proC (BN77_3228, K0PQE7), proC (BN77_p2140007, K0Q0P6)
  L-proline + NADP(+) = (S)-1-pyrroline-5-carboxylate + NADPH + 2 H(+) [RHEA:14109]
  L-proline + NAD(+) = (S)-1-pyrroline-5-carboxylate + NADH + 2 H(+) [RHEA:14105]

Not placed at a step:
Other members. Genes: rocD (BN77_0521, K0Q055)
